A KEGG organism pathway
Organism: Hyphomonadaceae bacterium UKL13-1 (Prokaryotes > Bacteria > Alphaproteobacteria > unclassified Hyphomonadaceae)
Genes are placed on KEGG's reference pathway by orthology. The organism may not use every step.

## Interactions and regulation (reference wiring, genes placed by orthology)
* Key: -> activation, -| inhibition, => induced expression, =| repressed expression, --- binding, -+- dissociation, ..> indirect effect, -/- lost interaction, ... state change.
* AEM38_00310 [ptsH] -> AEM38_00305 [manXa] (phosphorylation)
* AEM38_00305 [manXa] is linked to D-Mannose 6-phosphate (relation type not given)
* D-Mannose is linked to AEM38_00305 [manXa] (relation type not given)
* Nitrogen is linked to AEM38_15620 [ptsN] (relation type not given)

## Genes
* AEM38_00310: serine kinase [K02784]
* AEM38_00305: PTS fructose transporter subunit IIA [K02793; EC 2.7.1.191]
* AEM38_04160: peptidase [K08484; EC 2.7.3.9]
* AEM38_15620: nitrogen regulatory protein [K02806; EC 2.7.1.-]

Name of this pathway: Phosphotransferase system (PTS) - Hyphomonadaceae bacterium UKL13-1
KEGG pathway hbc02060
Class: Environmental Information Processing > Membrane transport

The phosphoenolpyruvate (PEP)-dependent phosphotransferase system (PTS) is a major mechanism used by bacteria for uptake of carbohydrates, particularly hexoses, hexitols, and disaccharides, where the source of energy is from PEP. The PTS consists of two general components, enzyme I (EI) and histidine phosphocarrier protein (HPr), and of membrane-bound sugar specific permeases (enzymes II). Each enzyme II (EII) complex consists of one or two hydrophobic integral membrane domains (domains C and D) and two hydrophilic domains (domains A and B). EII complexes may exist as distinct proteins or as a single multidomain protein. The PTS catalyzes the uptake of carbohydrates and their conversion into their respective phosphoesters during transport. There are four successive phosphoryl transfers in the PTS. Initial autophosphorylation of EI, using PEP as a substrate, is followed by transfer of the phosphoryl group from EI to HPr. EIIA catalyzes the self-phosphoryl transfer from HPr after which the phosphoryl group is transferred to histidine or cysteine residues of EIIB. The sugar is transported through the membrane-bound EIIC and is phosphorylated by the appropriate sugar-specific EIIB.
